A KEGG organism pathway
Organism: Yimella sp. cx-51 (Prokaryotes > Bacteria > Actinomycetota > Yimella)
Derived from the reference map by orthology, which does not show that the pathway is active here.

## Genes
pcrA (J5M86_03625): DNA helicase PcrA [K03657; EC 5.6.2.4]
J5M86_10990: ATP-dependent DNA helicase UvrD2 [K03657; EC 5.6.2.4]
J5M86_11005: ATP-dependent helicase [K03657; EC 5.6.2.4]
J5M86_11420: exodeoxyribonuclease VII large subunit [K03601; EC 3.1.11.6]
J5M86_11425: exodeoxyribonuclease VII small subunit [K03602; EC 3.1.11.6]
J5M86_14280: single-stranded DNA-binding protein [K03111]
ssb (J5M86_15330): single-stranded DNA-binding protein [K03111]
J5M86_06340: single-stranded DNA-binding protein [K03111]
ssb (J5M86_10015): single-stranded DNA-binding protein [K03111]
dnaE (J5M86_09135): DNA polymerase III subunit alpha [K02337; EC 2.7.7.7]
dnaN (J5M86_00010): DNA polymerase III subunit beta [K02338; EC 2.7.7.7]
J5M86_01555: DNA polymerase III subunit gamma and tau [K02343; EC 2.7.7.7]
holA (J5M86_09420): DNA polymerase III subunit delta [K02340; EC 2.7.7.7]
J5M86_01995: DNA polymerase III subunit delta' [K02341; EC 2.7.7.7]
J5M86_14355: hypothetical protein [K02342; EC 2.7.7.7]
J5M86_08900: DEDD exonuclease domain-containing protein [K02342; EC 2.7.7.7]
ligA (J5M86_10235): NAD-dependent DNA ligase LigA [K01972; EC 6.5.1.2]

This pathway is Mismatch repair - Yimella sp. cx-51.
KEGG pathway yim03430
Class: Genetic Information Processing > Replication and repair

DNA mismatch repair (MMR) is a highly conserved biological pathway that plays a key role in maintaining genomic stability. MMR corrects DNA mismatches generated during DNA replication, thereby preventing mutations from becoming permanent in dividing cells. MMR also suppresses homologous recombination and was recently shown to play a role in DNA damage signaling. Defects in MMR are associated with genome-wide instability, predisposition to certain types of cancer including HNPCC, resistance to certain chemotherapeutic agents, and abnormalities in meiosis and sterility in mammalian systems. The Escherichia coli MMR pathway has been extensively studied and is well characterized. In E. coli, the mismatch-activated MutS-MutL-ATP complex licenses MutH to incise the nearest unmethylated GATC sequence. UvrD and an exonuclease generate a gap. This gap is filled by pol III and DNA ligase. The GATC sites are then methylated by Dam. Several human MMR proteins have been identified based on their homology to E. coli MMR proteins. These include human homologs of MutS and MutL. Although E. coli MutS and MutL proteins are homodimers, human MutS and MutL homologs are heterodimers. The role of hemimethylated dGATC sites as a signal for strand discrimination is not conserved from E. coli to human. Human MMR is presumed to be nick-directed in vivo, and is thought to discriminate daughter and template strands using a strand-specific nick.
